Neuroactive ligand-receptor interaction - Dermatophagoides farinae (American house dust mite)
KEGG pathway dfr04080
Organism: Dermatophagoides farinae (American house dust mite) (Eukaryotes > Animals > other Arthropods > Chelicerates)
Genes are placed on KEGG's reference pathway by orthology. The organism may not use every step.
Only part of this genome's gene assignments is listed here.
Class: Environmental Information Processing > Signaling molecules and interaction

## Interactions and regulation (reference wiring, genes placed by orthology)
Acetylcholine activates 124497676 [CHRM3].
L-Adrenaline/L-Noradrenaline activates 124492705 [ADRA1B].
Dopamine activates 124489931 [DRD1]/124498366 [DRD1N].
Anandamide/2-Arachidonoylglycerol activates 124496395 [CNR2].
Calcitonin activates 124500521 [CALCRL].
N-Acetylaspartylglutamate activates 124492122 [GRIN1] group (124492122 [GRIN1], 124492686 [GRIN1], 124496651 [GRIN2B], 124490664 [GRIN3A]).
4-Aminobutanoate activates 124499132 [GABRA] group (124499132 [GABRA], 124497147 [GABRB], 124500383 [GABRG], 124491904 [GABRP]).
Serotonin activates 124495109 [HTR4]/124498307 [HTR7].
L-Glutamate activates 124492122 [GRIN1] group.
L-Aspartate activates 124492122 [GRIN1] group.
L-Cysteate activates 124492122 [GRIN1] group.
L-Homocysteic acid activates 124492122 [GRIN1] group.
Gpa2/Gpb5 activates Lgr1.
Glycine activates 124500382 [GLRA1] group (124500382 [GLRA1], 124500468 [GLRA2], 124500533 [GLRA2], 124494327 [GLRA3]).
beta-Alanine activates 124500382 [GLRA1] group.
Taurine activates 124500382 [GLRA1] group.
Bombesin activates 124498715 [BRS3].
Adenosine activates 124496551 [ADORA2A].
4-Aminobutanoate activates 124497670 [GABBR].
Progesterone activates 124490104 [PGRMC1_2].
Progesterone activates 124490104 [PGRMC1_2].

## Genes
124495909: trypsin alpha-3-like [K01312; EC 3.4.21.4]
124498418: trypsin epsilon-like [K01312; EC 3.4.21.4]
124491628: complement C3-like isoform X1 [K03990]
124497676: muscarinic acetylcholine receptor M3 [K04131]
124492705: adrenergic receptor alpha-1B [K04136]
124489931: dopamine receptor D1 [K04144]
124498366: LOW QUALITY PROTEIN: dopamine receptor 2-like [K04148]
124495109: 5-hydroxytryptamine receptor 4 [K04160]
124498307: 5-hydroxytryptamine receptor 7 [K04163]
124498715: bombesin receptor subtype-3 [K04170]
124491914: cholecystokinin A receptor [K04194]
124499975: neuropeptide Y receptor type 2 [K04205]
124497549: neuropeptide Y receptor type 5 [K04207]
124490284: uncharacterized protein LOC124490284 [K04210]
124497014: RYamide receptor-like [K04210]
124498016: somatostatin receptor 4 [K04220]
124495321: tachykinin receptor 2 [K04223]
124499486: galanin receptor 2 [K04231]
Lgr1 (124491689): thyrotropin receptor [K04249]
124496551: adenosine receptor A2a [K04266]
124496395: cannabinoid receptor 2 [K04278]
124497671: gonadotropin-releasing hormone receptor [K04280]
124494598: relaxin family peptide receptor 2 [K04307]
124500521: calcitonin receptor-like [K04577]
124498731: corticotropin releasing hormone receptor 2 [K04579]
124495060: parathyroid hormone receptor 1 [K04585]
124497670: gamma-aminobutyric acid type B receptor [K04615]
124499132: uncharacterized protein LOC124499132 [K05175]
124497147: gamma-aminobutyric acid receptor subunit beta [K05181]
124500383: gamma-aminobutyric acid receptor subunit gamma [K05186]
124491904: gamma-aminobutyric acid receptor subunit pi [K05189]
124500382: pH-sensitive chloride channel 2-like [K05193]
124500468: glycine receptor subunit alpha-2-like [K05194]
124500533: glycine receptor subunit alpha-2 isoform X1 [K05194]
124494327: glycine receptor subunit alpha-3-like [K05195]
124492122: glutamate [NMDA] receptor subunit 1-like [K05208]
124492686: glutamate [NMDA] receptor subunit 1-like isoform X1 [K05208]
124496651: glutamate receptor ionotropic, NMDA 2B [K05210]
124490664: glutamate receptor ionotropic, NMDA 3A [K05213]
124495441: arginine vasopressin [K05242]
124490104: LOW QUALITY PROTEIN: membrane-associated progesterone receptor component 1-like [K17278]
Gpa2 (124497573): glycoprotein hormone alpha-2 [K25483]
Gpb5 (124497571): glycoprotein hormone beta-5 [K25484]
